L-histidine degradation into L-glutamate in Bacillus oleivorans

Class: Amino-acid degradation. Proteins placed by automatic annotation (unreviewed entries).

Sub-pathway: N-formimidoyl-L-glutamate from L-histidine
Step 1 of 3: histidine ammonia-lyase (EC 4.3.1.3). Genes: hutH (SAMN05877753_101144, A0A285CGV4)
  L-histidine = trans-urocanate + NH4(+) [RHEA:21232]
Step 2 of 3: urocanate hydratase (EC 4.2.1.49). Genes: hutU (SAMN05877753_101602, A0A285CJV1)
  4-imidazolone-5-propanoate = trans-urocanate + H2O [RHEA:13101]
Step 3 of 3: imidazolonepropionase (EC 3.5.2.7). Genes: hutI (SAMN05877753_101603, A0A285CI61)
  4-imidazolone-5-propanoate + H2O = N-formimidoyl-L-glutamate [RHEA:23660]
